# Carbohydrate metabolism > nucleotide sugar biosynthesis > UDP-D-xylose biosynthesis > UDP-D-glucuronic acid decarboxylase

Organism: Tripterygium wilfordii
Source: MapMan bin assignment (PLAZA 5.0)

Genes assigned to this bin (10):
- TWI09G1645
- TWI23G1039
- TWI31G0656
- TWI53G1895
- TWI59G0271
- TWI74G1111
- TWI75G1429
- TWI77G0464
- TWI77G0800
- TWI79G0210

Identifier: 3.13.5.1
Parent bin: Carbohydrate metabolism > nucleotide sugar biosynthesis > UDP-D-xylose biosynthesis
